L-lysine biosynthesis via DAP pathway in Thalassovita gelatinovora

Class: Amino-acid biosynthesis. Proteins placed by automatic annotation (unreviewed entries).

Sub-pathway: (S)-tetrahydrodipicolinate from L-aspartate
Step 1 of 4: aspartate kinase (EC 2.7.2.4). Genes: ask (TG4357_01119, A0A0P1F7W2)
  L-aspartate + ATP = 4-phospho-L-aspartate + ADP [RHEA:23776]
Step 2 of 4: aspartate-semialdehyde dehydrogenase (EC 1.2.1.11). Genes: asd2 (TG4357_01817, A0A0P1FBB0)
  L-aspartate 4-semialdehyde + phosphate + NADP(+) = 4-phospho-L-aspartate + NADPH + H(+) [RHEA:24284]
Step 3 of 4: 4-hydroxy-tetrahydrodipicolinate synthase (EC 4.3.3.7). Genes: dapA_1 (TG4357_00571, A0A0P1F5Z5)
  L-aspartate 4-semialdehyde + pyruvate = (2S,4S)-4-hydroxy-2,3,4,5-tetrahydrodipicolinate + H2O + H(+) [RHEA:34171]
Step 4 of 4: 4-hydroxy-tetrahydrodipicolinate reductase (EC 1.17.1.8). Genes: dapB (TG4357_00589, A0A0P1F5U9)
  (S)-2,3,4,5-tetrahydrodipicolinate + NADP(+) + H2O = (2S,4S)-4-hydroxy-2,3,4,5-tetrahydrodipicolinate + NADPH + H(+) [RHEA:35331]
  (S)-2,3,4,5-tetrahydrodipicolinate + NAD(+) + H2O = (2S,4S)-4-hydroxy-2,3,4,5-tetrahydrodipicolinate + NADH + H(+) [RHEA:35323]

Sub-pathway: LL-2,6-diaminopimelate from (S)-tetrahydrodipicolinate (succinylase route)
Step 1 of 3: 2,3,4,5-tetrahydropyridine-2,6-dicarboxylate N-succinyltransferase (EC 2.3.1.117). Genes: dapD (TG4357_01435, A0A0N7LUX2)
  (S)-2,3,4,5-tetrahydrodipicolinate + succinyl-CoA + H2O = (S)-2-succinylamino-6-oxoheptanedioate + CoA [RHEA:17325]
Step 3 of 3: succinyl-diaminopimelate desuccinylase (EC 3.5.1.18). Genes: dapE_1 (TG4357_01430, A0A0P1F975)
  N-succinyl-(2S,6S)-2,6-diaminopimelate + H2O = (2S,6S)-2,6-diaminopimelate + succinate [RHEA:22608]

Sub-pathway: DL-2,6-diaminopimelate from LL-2,6-diaminopimelate
Step 1 of 1: diaminopimelate epimerase (EC 5.1.1.7). Genes: dapF (TG4357_00649, A0A0P1F663)
  (2S,6S)-2,6-diaminopimelate = meso-2,6-diaminopimelate [RHEA:15393]

Sub-pathway: L-lysine from DL-2,6-diaminopimelate
Step 1 of 1: diaminopimelate decarboxylase (EC 4.1.1.20). Genes: lysA (TG4357_02910, A0A0P1G2Z9)
  meso-2,6-diaminopimelate + H(+) = L-lysine + CO2 [RHEA:15101]
